Pathway: Vitamin B6 metabolism - Peptoclostridium acidaminophilum
KEGG pathway eac00750
Organism: Peptoclostridium acidaminophilum (Prokaryotes > Bacteria > Clostridia > Peptoclostridium)
Projected from a reference pathway through KEGG orthologs, so not all of it need apply to this organism.
Class: Metabolism > Metabolism of cofactors and vitamins

[Reactions]
D-Ribose 5-phosphate + D-Glyceraldehyde 3-phosphate + L-Glutamine => Pyridoxal phosphate. D-Ribose 5-phosphate + D-Glyceraldehyde 3-phosphate + L-Glutamine <=> Pyridoxal phosphate + L-Glutamate + 3 H2O + Orthophosphate (R10089, EC 4.3.3.6). Catalysed by pyridoxal 5'-phosphate synthase pdxS subunit: pdxS (EAL2_808p06350); pyridoxal 5'-phosphate synthase pdxT subunit: pdxT (EAL2_808p06340).
O-Phospho-4-hydroxy-L-threonine => 4-Hydroxy-L-threonine. O-Phospho-4-hydroxy-L-threonine + H2O <=> 4-Hydroxy-L-threonine + Orthophosphate (R05086, EC 4.2.3.1). Catalysed by threonine synthase: thrC (EAL2_c15210).

[Modules complete in this genome]
Pyridoxal phosphate biosynthesis, R5P + glyceraldehyde-3P + glutamine => pyridoxal-P (M00916)
